Mitochondrial fatty acid beta-oxidation in Chiloscyllium punctatum

Class: Lipid metabolism. Proteins placed by automatic annotation (unreviewed entries).

Member: medium-chain acyl-CoA dehydrogenase (EC 1.3.8.7). Genes: chiPu_0014243 (A0A401SZE5)
  hexanoyl-CoA + oxidized [electron-transfer flavoprotein] + H(+) = (2E)-hexenoyl-CoA + reduced [electron-transfer flavoprotein] [RHEA:43464]
  oxidized [electron-transfer flavoprotein] + hexadecanoyl-CoA + H(+) = (2E)-hexadecenoyl-CoA + reduced [electron-transfer flavoprotein] [RHEA:43448]
  tetradecanoyl-CoA + oxidized [electron-transfer flavoprotein] + H(+) = (2E)-tetradecenoyl-CoA + reduced [electron-transfer flavoprotein] [RHEA:47316]
  dodecanoyl-CoA + oxidized [electron-transfer flavoprotein] + H(+) = (2E)-dodecenoyl-CoA + reduced [electron-transfer flavoprotein] [RHEA:47296]
  a medium-chain 2,3-saturated fatty acyl-CoA + oxidized [electron-transfer flavoprotein] + H(+) = a medium-chain (2E)-enoyl-CoA + reduced [electron-transfer flavoprotein] [RHEA:14477]
  pentanoyl-CoA + oxidized [electron-transfer flavoprotein] + H(+) = (2E)-pentenoyl-CoA + reduced [electron-transfer flavoprotein] [RHEA:43456]
  decanoyl-CoA + oxidized [electron-transfer flavoprotein] + H(+) = (2E)-decenoyl-CoA + reduced [electron-transfer flavoprotein] [RHEA:48176]
  octanoyl-CoA + oxidized [electron-transfer flavoprotein] + H(+) = (2E)-octenoyl-CoA + reduced [electron-transfer flavoprotein] [RHEA:48180]
